Organism: Rattus norvegicus (translated from human by orthology)
Evidence: text mining, prediction, high-throughput screens or automatic expansion of pathway diagrams; not curated as such by hand

Text-mined or predicted regulation:
1. Transcription factors without a cited paper, each regulates transcription of [this gene product]: A0A8I5ZMQ8 [ENCODE-distal]; Foxp1 [PAZAR, DoRothEA confidence D]; Hsf1, Ppargc1a [ENCODE-proximal]; Smad5 [ReMap, DoRothEA confidence D]

Target: Tcp1
Identifier: P28480
Protein name: T-complex protein 1 subunit alpha